Organism: Buceros rhinoceros silvestris. Proteins placed by automatic annotation (unreviewed entries).

Member: protein xylosyltransferase (EC 2.4.2.26). Genes: N320_09507 (A0A091HF28)
  L-seryl-[protein] + UDP-alpha-D-xylose = 3-O-(beta-D-xylosyl)-L-seryl-[protein] + UDP + H(+) [RHEA:50192]
Other members. Genes: N320_05028 (A0A091GYZ7), N320_12020 (A0A091H4I7), N320_05222 (A0A091HMP8)

Pathway: heparan sulfate biosynthesis (glycan metabolism) in Buceros rhinoceros silvestris.
